EMBL GEMs Sneathiella glossodoripedis JCM 23214: genome-scale metabolic model of Sneathiella glossodoripedis JCM 23214
Built automatically with CarveMe from the RefSeq genome (Machado et al. 2018, PMID 30192979).

The model has 1529 reactions, 1137 metabolites and 675 genes. Metabolites by compartment: cytosol 814, periplasm 188, extracellular space 135.
The model file names no subsystems; reactions are grouped by the subsystem or pathway that their identifiers have in BiGG, VMH, KEGG or MetaCyc, so a group may be only a fragment of its pathway.

Subsystems (reactions, genes):
- Exchange and demand reactions: 137, 0
- Glycerophospholipid metabolism: 117, 19
- Cell Envelope Biosynthesis: 114, 38
- Cofactor and Prosthetic Group Biosynthesis: 108, 81
- Transport, Inner Membrane: 107, 46
- Nucleotide Salvage Pathway: 86, 53
- Transport, Outer Membrane Porin: 75, 5
- Alternate Carbon Metabolism: 68, 58
- Membrane Lipid Metabolism: 55, 36
- Transport: 47, 26
- Arginine and proline metabolism: 40, 32
- Lipopolysaccharide Biosynthesis / Recycling: 36, 16
- Murein Recycling: 24, 15
- Transport, extracellular: 24, 8
- Inorganic Ion Transport and Metabolism: 21, 15
- Reactions with no subsystem: 20, 13
- Valine, leucine, and isoleucine metabolism: 19, 15
- Purine and Pyrimidine Biosynthesis: 19, 15
- Tyrosine, Tryptophan, and Phenylalanine Metabolism: 19, 23
- Lysine metabolism: 16, 8
- Transport, Outer Membrane: 16, 6
- Glycolysis / Gluconeogenesis: 16, 16
- Methionine Metabolism: 15, 11
- Histidine metabolism: 15, 14
- Threonine and Lysine Metabolism: 13, 17
- Cysteine Metabolism: 12, 18
- Folate Metabolism: 12, 9
- Oxidative Phosphorylation: 12, 15
- Murein Biosynthesis: 11, 6
- Aromatic Compounds Degradation, B Ketoadipate pathway: 10, 8
- Nitrogen metabolism: 9, 5
- Glycine and Serine Metabolism: 9, 9
- Membrane Metabolism: 9, 1
- Citric Acid Cycle: 8, 8
- Tyrosine metabolism: 7, 3
- Vitamins and Cofactor Biosynthesis: 7, 5
- Aromatic Compound degradation: 7, 2
- Pentose phosphate pathway: 7, 5
- Anaplerotic Reactions: 7, 9
- Lipids: 6, 4
- Pyruvate metabolism: 6, 7
- Amino acids and related molecules: 6, 4
- NAD Metabolism: 6, 3
- Carbohydrates and related molecules: 5, 3
- Central Metabolism: 5, 5
- Methylglyoxal Metabolism: 5, 5
- TCA cycle: 4, 4
- Alanine and Aspartate Metabolism: 4, 9
- Redox Metabolism: 4, 2
- Sulfur metabolism: 4, 1
- Valine, leucine and isoleucine degradation: 4, 5
- Glycine, serine, alanine, and threonine metabolism: 4, 3
- Fatty Acid Degradation: 3, 6
- Riboflavin metabolism: 3, 3
- Butanoate metabolism: 3, 2
- Nucleotide Metabolism: 3, 3
- Glycine, serine and threonine metabolism: 3, 5
- Fatty acid synthesis: 3, 4
- Folate biosynthesis: 3, 1
- 4 hydroxyphenylacetate catabolism: 3, 2
- Pyrimidine catabolism: 3, 2
- Polyprenyl Metabolism: 3, 2
- Fatty acid activation: 3, 6
- Energy Metabolism: 3, 1
- Glyoxylate and dicarboxylate metabolism: 3, 5
- Glyoxylate Metabolism: 3, 2
- Coenzymes and prosthetic groups: 3, 2
- PHAs Metabolism: 2, 0
- Propanoate metabolism: 2, 1
- Amino Acid Metabolism: 2, 3
- Glycerolipid metabolism: 2, 2
- Alternate Carbon and Nitrogen source, Amines and Polyamines Metabolism: 2, 2
- Other Amino Acid Metabolism: 2, 3
- Pyrimidine metabolism: 2, 1
- Galactose metabolism: 2, 0
- Glutamate metabolism: 2, 2
- Fructose and mannose metabolism: 2, 3
- Biomass and maintenance functions: 2, 1
- Nucleotides and nucleic acids: 2, 3
- Benzoate degradation: 1, 2
- Nucleotides: 1, 1
- Purine metabolism (De novo): 1, 2
- IMP Biosynthesis: 1, 2
- Stickland Reaction: 1, 1
- beta-Alanine metabolism: 1, 0
- Cellulose Metabolism: 1, 0
- Other function: 1, 1
- Phenylacetyl-CoA pathway: 1, 4
- Fatty Acid Metabolism: 1, 0
- Methane metabolism: 1, 2
- Respiratory chain: 1, 2
- Glycolysis: 1, 0
- One carbon pool by folate: 1, 2
- Calvin cycle/Pentose phosphate pathway: 1, 0
- Purine metabolism: 1, 1
- Terpenoid backbone biosynthesis: 1, 1
- Channel-type facilitator: 1, 1
- Anaplerotic Pathway: 1, 0
- Inositol phosphate metabolism: 1, 1
- Inositol Metabolism: 1, 0
- Other: 1, 0
- Nitrite metabolism: 1, 1
- Aromatic Acid Breakdown: 1, 1
- Phenylalanine metabolism: 1, 5
- Respiration: 1, 1
- Vitamin B6 metabolism: 1, 2
- Pyridoxine Metabolism: 1, 1
- Alternate Carbon source: 1, 0
- PEP-dependent transporter: 1, 0
- Secondary transporters: 1, 0
- Alanine, aspartate and glutamate metabolism: 1, 1
- Oxidoreduction of electron transfer metabolites: 1, 1
- SUCC transport: 1, 1
- FUM transport: 1, 0
- Lipopolysaccharide biosynthesis: 1, 1
- Cofactor and Prosthetic Group Metabolism: 1, 2
- Nucleotide interconversion: 1, 0
- Thiamine metabolism: 1, 1
- Tryptophan metabolism: 1, 3
- UREA CYCLE: 1, 7
- Transport, ABC system: 1, 5
- Aromatic Compounds Degradation, Toluene Pathway: 1, 0

Biomass reaction Biomass reaction: 0.000215957 10-Formyltetrahydrofolate + 0.497466 L-Alanine + 0.000215957 S-Adenosyl-L-methionine + 0.286451 L-Arginine + 0.233442 L-Asparagine + 0.233442 L-Aspartate + 52.4155 ATP + 0.00504062 Calcium + 0.00504062 Chloride + 0.000557809 Coenzyme A + 9.68419e-05 Co2+ + 0.129292 CTP + 0.000686609 Cu2+ + 0.0886878 L-Cysteine + 0.0253397 DATP + 0.0261638 DCTP + 0.0261638 DGTP + 0.0253397 DTTP + 0.000215957 Flavin adenine dinucleotide oxidized + 0.00650293 Fe2+ + 0.00756142 Fe3+ + 0.254849 L-Glutamine + 0.254849 L-Glutamate + 0.59329 Glycine + 0.208303 GTP + 47.0666 H2O + 0.0917461 L-Histidine + 0.281354 L-Isoleucine + 0.189029 Potassium + 0.436303 L-Leucine + 0.332324 L-Lysine + 0.148832 L-Methionine + 0.00840103 Magnesium + 0.000215957 5,10-Methylenetetrahydrofolate + 0.000669178 Mn2+ + 9.68419e-05 Menaquinol 8 + 0.00177318 Nicotinamide adenine dinucleotide + 0.000432883 Nicotinamide adenine dinucleotide phosphate + 0.179414 L-Phenylalanine + 0.214074 L-Proline + 0.000215957 Pyridoxal 5'-phosphate + 0.000215957 Riboflavin + 0.208977 L-Serine + 0.004201 Sulfate + 0.000215957 5,6,7,8-Tetrahydrofolate + 0.000215957 Thiamine diphosphate + 0.245675 L-Threonine + 0.0550478 L-Tryptophan + 0.133541 L-Tyrosine + 0.0968419 Undecaprenyl-diphospho-N-acetylmuramoyl-(N-acetylglucosamine)-L-ala-D-glu-meso-2,6-diaminopimeloyl-D-ala-D-ala + 0.139553 UTP + 0.409798 L-Valine + 0.000330231 Zinc => 52.2462 ADP + 52.2462 H+ + 52.242 Phosphate + 0.749462 Diphosphate